Protein lipoylation via endogenous pathway in Paracoccus aestuarii

Class: Protein modification. Proteins placed by automatic annotation (unreviewed entries).

Sub-pathway: protein N(6)-(lipoyl)lysine from octanoyl-[acyl-carrier-protein]
Step 1 of 2: lipoyl(octanoyl) transferase (EC 2.3.1.181). Genes: lipB (D3P06_10795, A0A418ZUE5)
  octanoyl-[ACP] + L-lysyl-[protein] = N(6)-octanoyl-L-lysyl-[protein] + holo-[ACP] + H(+) [RHEA:17665]
Step 2 of 2: lipoyl synthase (EC 2.8.1.8). Genes: lipA (D3P06_08925, A0A418ZWN0)
  [[Fe-S] cluster scaffold protein carrying a second [4Fe-4S](2+) cluster] + N(6)-octanoyl-L-lysyl-[protein] + 2 oxidized [2Fe-2S]-[ferredoxin] + 2 S-adenosyl-L-methionine + 4 H(+) = [[Fe-S] cluster scaffold protein] + N(6)-[(R)-dihydrolipoyl]-L-lysyl-[protein] + 4 Fe(3+) + 2 hydrogen sulfide + 2 5'-deoxyadenosine + 2 L-methionine + 2 reduced [2Fe-2S]-[ferredoxin] [RHEA:16585]
